Organism: Aspergillus sergii. Proteins placed by automatic annotation (unreviewed entries).

Member. Genes: BDV39DRAFT_170761 (A0A5N6XBA4)
  ATP + H2O = ADP + phosphate + H(+) [RHEA:13065]
Other members. Genes: MEF1 (BDV39DRAFT_179743, A0A5N6WVE7)

Pathway: polypeptide chain elongation (protein biosynthesis) in Aspergillus sergii.
